Glyoxylate and dicarboxylate metabolism - Enterobacter sichuanensis
KEGG pathway esh00630
Organism: Enterobacter sichuanensis (Prokaryotes > Bacteria > Enterobacteria > Enterobacter)
Genes are placed on KEGG's reference pathway by orthology. The organism may not use every step.
Class: Metabolism > Carbohydrate metabolism

Glyoxylate cycle (module M00012, complete in this genome)
(1) Acetyl-CoA + Oxaloacetate <=> Citrate. Citrate + CoA <=> Acetyl-CoA + H2O + Oxaloacetate (R00351, EC 2.3.3.1). Catalysed by citrate synthase: gltA (C1N69_06375).
(2) Citrate <=> cis-Aconitate. Citrate <=> cis-Aconitate + H2O (R01325, EC 4.2.1.3). Catalysed by aconitate hydratase 2 / 2-methylisocitrate dehydratase: acnB (C1N69_03700), acnB (C1N69_11745); aconitate hydratase A / 2-methylisocitrate dehydratase: acnA (C1N69_12510).
(3) cis-Aconitate <=> Isocitrate. Isocitrate <=> cis-Aconitate + H2O (R01900, EC 4.2.1.3). Catalysed by aconitate hydratase 2 / 2-methylisocitrate dehydratase: acnB; aconitate hydratase A / 2-methylisocitrate dehydratase: acnA.
(4) Isocitrate => Glyoxylate. Isocitrate <=> Succinate + Glyoxylate (R00479, EC 4.1.3.1). Catalysed by isocitrate/methylisocitrate lyase: C1N69_01205.
(5) Acetyl-CoA + Glyoxylate <=> (S)-Malate. (S)-Malate + CoA <=> Acetyl-CoA + H2O + Glyoxylate (R00472, EC 2.3.3.9). Catalysed by malate synthase: C1N69_01200.
(6) (S)-Malate <=> Oxaloacetate. (S)-Malate + NAD+ <=> Oxaloacetate + NADH + H+ (R00342, EC 1.1.1.37). Catalysed by malate dehydrogenase: C1N69_20590.

Further reactions
Acetyl-CoA => Acetoacetyl-CoA. 2 Acetyl-CoA <=> CoA + Acetoacetyl-CoA (R00238, EC 2.3.1.9). Catalysed by acetyl-CoA C-acetyltransferase: C1N69_09375, C1N69_18620.
2-Phosphoglycolate => Glycolate. 2-Phosphoglycolate + H2O <=> Glycolate + Orthophosphate (R01334, EC 3.1.3.18). Catalysed by phosphoglycolate phosphatase: C1N69_21310.
Hydrogen peroxide => Oxygen. 2 Hydrogen peroxide <=> Oxygen + 2 H2O (R00009, EC 1.11.1.6). Catalysed by catalase: C1N69_04510, C1N69_09235.
Glyoxylate + L-Glutamate => 2-Oxoglutarate + Glycine. Glycine + 2-Oxoglutarate <=> Glyoxylate + L-Glutamate (R00372, EC 2.6.1.-). Catalysed by 2-aminoadipate transaminase: C1N69_17680.
Glyoxylate => Glycine. L-Alanine + Glyoxylate <=> Pyruvate + Glycine (R00369, EC 2.6.1.-). Catalysed by 2-aminoadipate transaminase: C1N69_17680.
Glycine => L-Serine. 5,10-Methylenetetrahydrofolate + Glycine + H2O <=> Tetrahydrofolate + L-Serine (R00945, EC 2.1.2.1). Catalysed by glycine hydroxymethyltransferase: C1N69_16960.
Hydroxypyruvate => D-Glycerate. D-Glycerate + NAD+ <=> Hydroxypyruvate + NADH + H+ (R01388, EC 1.1.1.81). Catalysed by glyoxylate/hydroxypyruvate/2-ketogluconate reductase: C1N69_00885; glyoxylate/hydroxypyruvate reductase: C1N69_08410.
Hydroxypyruvate => D-Glycerate. D-Glycerate + NADP+ <=> Hydroxypyruvate + NADPH + H+ (R01392, EC 1.1.1.79, 1.1.1.81). Catalysed by glyoxylate/hydroxypyruvate/2-ketogluconate reductase: C1N69_00885; glyoxylate/hydroxypyruvate reductase: C1N69_08410.
Glycine => Ammonia. Glycine + Tetrahydrofolate + NAD+ <=> 5,10-Methylenetetrahydrofolate + Ammonia + CO2 + NADH + H+ (R01221, EC 1.4.1.27). Catalysed by glycine cleavage system P protein (glycine dehydrogenase): C1N69_18805; dihydrolipoyl dehydrogenase: lpdA (C1N69_03675); glycine cleavage system T protein (aminomethyltransferase): gcvT (C1N69_18815); glycine cleavage system H protein: gcvH (C1N69_18810).
L-Glutamate => L-threo-3-Methylaspartate. L-threo-3-Methylaspartate <=> L-Glutamate (R00262, EC 5.4.99.1). Catalysed by methylaspartate mutase sigma subunit: C1N69_07915; methylaspartate mutase epsilon subunit: C1N69_07905.
L-threo-3-Methylaspartate => Mesaconate. L-threo-3-Methylaspartate <=> Mesaconate + Ammonia (R03696, EC 4.3.1.2). Catalysed by methylaspartate ammonia-lyase: C1N69_07900.
Formate <=> CO2. Formate + NAD+ <=> H+ + CO2 + NADH (R00519, EC 1.17.1.9). Catalysed by formate dehydrogenase major subunit: C1N69_22665, fdnG (C1N69_22670); formate dehydrogenase iron-sulfur subunit: fdxH (C1N69_22675); formate dehydrogenase subunit gamma: C1N69_22680.
Glycolate <=> Glyoxylate. Glycolate + NADP+ <=> Glyoxylate + NADPH + H+ (R00465, EC 1.1.1.79). Catalysed by glyoxylate/hydroxypyruvate/2-ketogluconate reductase: C1N69_00885; glyoxylate/hydroxypyruvate reductase: C1N69_08410.
L-Glutamate => L-Glutamine. ATP + L-Glutamate + Ammonia <=> ADP + Orthophosphate + L-Glutamine (R00253, EC 6.3.1.2). Catalysed by glutamine synthetase: glnA (C1N69_22730).
D-Glycerate <=> 2-Hydroxy-3-oxopropanoate. D-Glycerate + NAD+ <=> 2-Hydroxy-3-oxopropanoate + NADH + H+ (R01745, EC 1.1.1.60). Catalysed by 2-hydroxy-3-oxopropionate reductase: C1N69_20070.
D-Glycerate <=> 2-Hydroxy-3-oxopropanoate. D-Glycerate + NADP+ <=> 2-Hydroxy-3-oxopropanoate + NADPH + H+ (R01747, EC 1.1.1.60). Catalysed by 2-hydroxy-3-oxopropionate reductase: C1N69_20070.
D-Glycerate => 2-Phospho-D-glycerate. D-Glycerate + ATP <=> 2-Phospho-D-glycerate + ADP (R08572, EC 2.7.1.165). Catalysed by glycerate 2-kinase: C1N69_18325.
Acetate => Acetyl-CoA. ATP + Acetate + CoA <=> AMP + Diphosphate + Acetyl-CoA (R00235, EC 6.2.1.1). Catalysed by acetyl-CoA synthetase: acs (C1N69_01655).
4-Hydroxy-2-oxoglutarate <=> Pyruvate + Glyoxylate (R00470, EC 4.1.3.42). Catalysed by 2-dehydro-3-deoxyphosphogluconate aldolase / (4S)-4-hydroxy-2-oxoglutarate aldolase: C1N69_13740.
N-Formylderivatives => Formate. 10-Formyltetrahydrofolate + H2O <=> Formate + Tetrahydrofolate (R00944, EC 3.5.1.10). Catalysed by formyltetrahydrofolate deformylase: purU (C1N69_12725).

Compounds on the reference map, across all species
Oxygen; CO2; Ammonia; Pyruvate; Acetyl-CoA; L-Glutamate; 2-Oxoglutarate; Hydrogen peroxide; Acetate; Oxaloacetate; Glycine; Succinate; Glyoxylate; L-Aspartate; Formate; L-Glutamine; L-Serine; Succinyl-CoA; Propanoyl-CoA; Glycerone phosphate; Butanoyl-CoA; (S)-Malate; Citrate; Glycolate; Hydroxypyruvate; 3-Phospho-D-glycerate; Oxalate; D-Glycerate; Glycolaldehyde; Isocitrate; Oxalyl-CoA; Acetoacetyl-CoA; cis-Aconitate; meso-Tartaric acid; 2-Phospho-D-glycerate; (S)-Methylmalonyl-CoA; Formyl-CoA; Crotonoyl-CoA; Pentanoyl-CoA; (R,R)-Tartaric acid; Dihydroxyfumarate; 2-Phosphoglycolate; 4-Hydroxy-2-oxoglutarate; 2-Hydroxy-3-oxopropanoate; D-Ribulose 1,5-bisphosphate; (R)-Methylmalonyl-CoA; Ethylene glycol; Mesaconate; 3-Ethylmalate; 3-Oxalomalate; 3-Propylmalate; Formyl phosphate; 2-Hydroxy-3-oxoadipate; 2-Hydroxy-3-oxosuccinate; trans-2,3-Epoxysuccinate; (R)-3-Hydroxybutanoyl-CoA; L-threo-3-Methylaspartate; L-Malyl-CoA; Iminoaspartate; L-erythro-3-Methylmalyl-CoA; 2-Methylfumaryl-CoA; N-Formylderivatives; (2S)-Ethylmalonyl-CoA; (2S)-Methylsuccinyl-CoA; D-erythro-3-Hydroxyaspartate; (2R)-Ethylmalonyl-CoA; D-Ribulose 1-phosphate

Modules complete in this genome
Glyoxylate cycle (M00012)
Glycine cleavage system (M00621)

Related pathways
Glycolysis / Gluconeogenesis; Citrate cycle (TCA cycle); Pentose phosphate pathway; Ascorbate and aldarate metabolism; Fatty acid degradation; Purine metabolism; Alanine, aspartate and glutamate metabolism; Glycine, serine and threonine metabolism; Cysteine and methionine metabolism; Pyruvate metabolism; Carbon fixation by Calvin cycle; Vitamin B6 metabolism; Nitrogen metabolism
